DNA damage response > nucleotide excision repair (NER) > XPF-ERCC1 DNA repair endonuclease complex
Solanum tuberosum, MapMan bin assignment (PLAZA 5.0)

Identifier: 14.6.4
Parent bin: DNA damage response > nucleotide excision repair (NER)
Child terms with annotated genes: DNA damage response > nucleotide excision repair (NER) > XPF-ERCC1 DNA repair endonuclease complex > endonuclease component XPF (1); DNA damage response > nucleotide excision repair (NER) > XPF-ERCC1 DNA repair endonuclease complex > scaffolding component ERCC1 (1)

DNA damage response > nucleotide excision repair (NER) > XPF-ERCC1 DNA repair endonuclease complex > endonuclease component XPF (1):
LOC102590040

DNA damage response > nucleotide excision repair (NER) > XPF-ERCC1 DNA repair endonuclease complex > scaffolding component ERCC1 (1):
LOC102603702
